EMBL GEMs Serratia symbiotica type strain CWBI 2 3: Exchange and demand reactions
Organism: Serratia symbiotica type strain CWBI 2 3
264 reactions.

Boundary reactions, extracellular space, both ways: (R)-Propane-1,2-diol; (S)-Propane-1,2-diol; D-Glucose; H2O; 2',3'-Cyclic AMP; 2',3'-Cyclic CMP; 2',3'-Cyclic GMP; 2',3'-Cyclic UMP; Meso-2,6-Diaminoheptanedioate; H+; 2-Phosphoglycolate; 3,4-Dihydroxybenzoate; 3,4-Dihydroxyphenylacetaldehyde; L-Leucine; 3'-AMP; 3'-cmp; 3'-GMP; 3 Hydroxyphenylacetic acid; 3-Hydroxypropanoate; 3-Oxoadipate; L-alanine-D-glutamate-meso-2,6-diaminoheptanedioate; 3-Phospho-D-glycerate; 3'-UMP; 4-Aminobenzoate; 4-Hydroxyphenylacetaldehyde; L-Alanine; 4-Hydroxy-L-threonine; Chloride; L-alanine-D-glutamate-meso-2,6-diaminoheptanedioate-D-alanine; 5-Dehydro-D-gluconate; Dextrin; L-Arabinose; 4-Aminobutanoate; Acetoacetate; Acetaldehyde; N-Acetyl-D-galactosamine 1-phosphate; N-Acetyl-D-glucosamine 1-phosphate; N-Acetyl-D-glucosamine; Acetate; Choline; 4-Amino-4-deoxy-L-arabinose modified core oligosaccharide lipid A; Phosphate; O-Acetyl-L-serine; Adenosine; Inosine; Ammonium; Adenine; Agmatine; 2-Oxoglutarate; L-Malate; D-Alanyl-D-alanine; L-Asparagine; L-Cysteine; D-Alanine; L-Glutamine; Glycine; L-Serine; L-Threonine; L-Arginine; Allantoin; Cys-Gly; N-Acetyl-D-glucosamine(anhydrous)N-Acetylmuramic acid; D Arabinose; Fe3+; L-Lysine; Ornithine; L-Aspartate; L-Phenylalanine; Arsenite; Arsenate; Potassium; L-Proline; Beta-Alanine; Cellobiose; Methanol; Alpha Methyl D glucoside; Beta Methylglucoside; Butanesulfonate; Butyrate (n-C4:0); Benzoate; Calcium; N,N'-diacetylchitobiose; Citrate; Magnesium; Mn2+; Co2+; Zinc; Succinate; Formate; Cold adapted KDO(2)-lipid (A); CO2; Core oligosaccharide lipid A; L-Carnitine; Cytosine; Cu2+; Cu+; Hydrogen cyanide; O2; L-Glutamate; Cytidine; Deoxyadenosine; Deoxyinosine; DAMP; Decanoate (n-C10:0); Deoxycytidine; Dodecanoate (n-C12:0); 2-Dehydro-3-deoxy-D-gluconate; DGMP; Deoxyguanosine; Dihydroxyacetone; DIMP; D-Lactate; Dimethyl sulfide; Dimethyl sulfoxide; Dopamine; Deoxyribose; D-Serine; Deoxyuridine; (enterobacterial common antigen)x4 core oligosaccharide lipid A; Phosphoethanolamine KDO(2)-lipid (A); D-Galacturonate; Hexadecanoate (n-C16:0); Hexadecenoate (n-C16:1); Octadecanoate (n-C18:0); Octadecenoate (n-C18:1); Tetradecanoate (n-C14:0); Ethanolamine; Ethanol; H2; Formaldehyde; Fe2+; Enterochelin; Fe-enterobactin; Formamide; D-Fructose; D-Fructuronate; Fumarate; D-Glucose 1-phosphate; Sn-Glycero-3-phosphocholine; Sn-Glycero-3-phosphoethanolamine; Glycerophosphoglycerol; Sn-Glycero-3-phospho-1-inositol; Glycerophosphoserine; Alpha-D-Galactose 1-phosphate; D-Galactose; Beta D-Galactose; D-Galactarate; Galactitol; GDP; Reduced glutathione.

Boundary reactions, extracellular space, both ways: D-Gluconate; D-Glucuronate 1-phosphate; D-Glucuronate; D-Glutamate; Glycerol 3-phosphate; D-Glyceraldehyde; Glycine betaine; Glycerol 2-phosphate; (R)-Glycerate; Glycolate; Glycerol; GMP; Guanosine; Hydrogen peroxide; GTP; Guanine; Hydrogen sulfide; 3-hydroxycinnamic acid; L-Histidine; L-Homoserine; 4-Hydroxyphenylacetate; Hypoxanthine; Hexanoate (n-C6:0); Taurine; Isocitrate; L-Idonate; L-Isoleucine; IMP; Indole; Myo-Inositol; Isethionic acid; KDO(2)-lipid IV(A); Lactose; L-alanine-D-glutamate; L-alanine-L-glutamate; KDO(2)-lipid (A); Hepta-acylated core oligosaccharide lipid A (E. coli); Hepta-acylated KDO(2)-lipid (A); Lipoate; L-Lactate; Maltoheptaose; 2(alpha-D-Mannosyl)-D-glycerate; Melibiose; L-Methionine; L-Methionine Sulfoxide; Molybdate; Nitrous oxide; Nicotinate; NMN; Nitrite; UMP; N Ribosylnicotinamide C11H15N2O5; Nitrate; Nitric oxide; Uridine; Oxaloacetate; Octanoate (n-C8:0); Phenylacetaldehyde; Phenethylamine; (R)-Pantothenate; Propanal; Propionate (n-C3:0); Phenylpropanoate; Phosphonate; L-Prolinylglycine; Putrescine; Pyridoxamine; Pyruvate; Quinate; UDPglucose; Sulfate; L-Tryptophan; L-Tyrosine; L-Valine; Alpha-D-Ribose 5-phosphate; Raffinose; Ribitol; Spermidine; Thiocyanate; UDPgalactose; Urea; D-Ribose; D-Sorbitol; Shikimate; Sulfite; Sulfur; Sucrose; D-tartrate; L-tartrate; Tetrathionate; Thiamin; Thymidine; Thymine; Trimethylamine; Trimethylamine N-oxide; Trehalose; Thiosulfate; Tetradecenoate (n-C14:1); Tyramine; UDP-N-acetyl-D-glucosamine; UDP-N-acetyl-D-galactosamine; UDP-D-glucuronate; Xanthine; Xanthosine; D-Xylose.

Boundary reactions, cytosol, leaves the system: 2-Octaprenyl-6-hydroxyphenol; P-Cresol; 4-Hydroxy-benzyl alcohol; 5'-deoxyribose; Aminoacetaldehyde; Bis-molybdopterin guanine dinucleotide; Heme O; Lipoate (protein bound); Siroheme.